Organism: Maribacter algarum (ex Zhang et al. 2020). Proteins placed by automatic annotation (unreviewed entries).

Sub-pathway: 2-amino-4-hydroxy-6-hydroxymethyl-7,8-dihydropteridine diphosphate from 7,8-dihydroneopterin triphosphate
Step 3 of 4: dihydroneopterin aldolase (EC 4.1.2.25). Genes: folB (FEE95_06015, A0A5S3Q068)
  7,8-dihydroneopterin = 6-hydroxymethyl-7,8-dihydropterin + glycolaldehyde [RHEA:10540]

Sub-pathway: 7,8-dihydrofolate from 2-amino-4-hydroxy-6-hydroxymethyl-7,8-dihydropteridine diphosphate and 4-aminobenzoate
Step 1 of 2: dihydropteroate synthase (EC 2.5.1.15). Genes: folP (FEE95_00455, A0A5S3PSE9)
  (7,8-dihydropterin-6-yl)methyl diphosphate + 4-aminobenzoate = 7,8-dihydropteroate + diphosphate [RHEA:19949]

Sub-pathway: 5,6,7,8-tetrahydrofolate from 7,8-dihydrofolate
Step 1 of 1: dihydrofolate reductase (EC 1.5.1.3). Genes: FEE95_16855 (A0A5S3PPR4)
  (6S)-5,6,7,8-tetrahydrofolate + NADP(+) = 7,8-dihydrofolate + NADPH + H(+) [RHEA:15009]

Not placed at a step:
Other members. Genes: folK (FEE95_01815, A0A5S3PTD0)

Pathway: tetrahydrofolate biosynthesis (cofactor biosynthesis) in Maribacter algarum (ex Zhang et al. 2020).
